Organism: Streptomyces adustus. Proteins placed by automatic annotation (unreviewed entries).

Sub-pathway: 7,8-diaminononanoate from 8-amino-7-oxononanoate (SAM route)
Step 1 of 1: adenosylmethionine--8-amino-7-oxononanoate transaminase (EC 2.6.1.62). Genes: bioA (FNH09_11500, A0A5N8V9E2)
  (8S)-8-amino-7-oxononanoate + S-adenosyl-L-methionine = S-adenosyl-4-methylsulfanyl-2-oxobutanoate + (7R,8S)-7,8-diammoniononanoate [RHEA:16861]

Sub-pathway: biotin from 7,8-diaminononanoate
Step 1 of 2: dethiobiotin synthase (EC 6.3.3.3). Genes: bioD (FNH09_11505, A0A5N8VB62)
  (7R,8S)-7,8-diammoniononanoate + CO2 + ATP = (4R,5S)-dethiobiotin + ADP + phosphate + 3 H(+) [RHEA:15805]
Step 2 of 2: biotin synthase (EC 2.8.1.6). Genes: bioB (FNH09_11495, A0A5N8V9E4)
  (4R,5S)-dethiobiotin + (sulfur carrier)-SH + 2 reduced [2Fe-2S]-[ferredoxin] + 2 S-adenosyl-L-methionine = (sulfur carrier)-H + biotin + 2 5'-deoxyadenosine + 2 L-methionine + 2 oxidized [2Fe-2S]-[ferredoxin] [RHEA:22060]

Pathway: biotin biosynthesis (cofactor biosynthesis) in Streptomyces adustus.
